Type IVB secretion/DNA transfer system in Nonomuraea ATCC 55076

Genome GCF_002057455.1 (Actinomycetota); 1 of 7 orthologous groups present.

- DotG, Type IVB secretion/DNA transfer system protein DotG/IcmE, contains pentapeptide repeats (COG1357): BKM31_RS15980 (WP_186404079.1, 451 aa), BKM31_RS17320 (WP_230466205.1, 145 aa), BKM31_RS25095 (WP_080040459.1, 205 aa), BKM31_RS27885 (WP_080040975.1, 1853 aa), BKM31_RS34650 (WP_080042138.1, 223 aa), BKM31_RS61915 (WP_230465968.1, 701 aa)
Not found in this genome: DotC (COG6034), DotD (COG6035), DotE (COG6036), DotF (COG6037), DotH (COG6038), DotN (COG6039)
